A KEGG organism pathway
Organism: Gordonia terrae (Prokaryotes > Bacteria > Actinomycetota > Gordonia)
Derived from the reference map by orthology, which does not show that the pathway is active here.

[Reaction sequence 1]
Step 1: L-Aspartate => 4-Phospho-L-aspartate. ATP + L-Aspartate <=> ADP + 4-Phospho-L-aspartate (R00480, EC 2.7.2.4). Catalysed by aspartate kinase: BCM27_02495.
Step 2: 4-Phospho-L-aspartate => L-Aspartate 4-semialdehyde. L-Aspartate 4-semialdehyde + Orthophosphate + NADP+ <=> 4-Phospho-L-aspartate + NADPH + H+ (R02291, EC 1.2.1.11). Catalysed by aspartate-semialdehyde dehydrogenase: BCM27_02500.
Step 3: L-Aspartate 4-semialdehyde => (2S,4S)-4-Hydroxy-2,3,4,5-tetrahydrodipicolinate. L-Aspartate 4-semialdehyde + Pyruvate <=> (2S,4S)-4-Hydroxy-2,3,4,5-tetrahydrodipicolinate + H2O (R10147, EC 4.3.3.7). Catalysed by 4-hydroxy-tetrahydrodipicolinate synthase: BCM27_11300, BCM27_24720.
Step 4: (2S,4S)-4-Hydroxy-2,3,4,5-tetrahydrodipicolinate => 2,3,4,5-Tetrahydrodipicolinate. 2,3,4,5-Tetrahydrodipicolinate + NAD+ + H2O <=> (2S,4S)-4-Hydroxy-2,3,4,5-tetrahydrodipicolinate + NADH + H+ (R04198, EC 1.17.1.8). Catalysed by 4-hydroxy-tetrahydrodipicolinate reductase: BCM27_11230, BCM27_22345. Alternatively: 2,3,4,5-Tetrahydrodipicolinate + NADP+ + H2O <=> (2S,4S)-4-Hydroxy-2,3,4,5-tetrahydrodipicolinate + NADPH + H+ (R04199, EC 1.17.1.8). Catalysed by 4-hydroxy-tetrahydrodipicolinate reductase: BCM27_11230, BCM27_22345.
Step 5: 2,3,4,5-Tetrahydrodipicolinate => N-Succinyl-2-L-amino-6-oxoheptanedioate. Succinyl-CoA + 2,3,4,5-Tetrahydrodipicolinate + H2O <=> CoA + N-Succinyl-2-L-amino-6-oxoheptanedioate (R04365, EC 2.3.1.117). Catalysed by 2,3,4,5-tetrahydropyridine-2,6-dicarboxylate N-succinyltransferase: BCM27_17045.
Step 6: N-Succinyl-2-L-amino-6-oxoheptanedioate <=> N-Succinyl-LL-2,6-diaminoheptanedioate. N-Succinyl-LL-2,6-diaminoheptanedioate + 2-Oxoglutarate <=> N-Succinyl-2-L-amino-6-oxoheptanedioate + L-Glutamate (R04475, EC 2.6.1.17). Catalysed by acetylornithine/N-succinyldiaminopimelate aminotransferase: BCM27_14405; N-succinyldiaminopimelate aminotransferase: BCM27_06570.
Step 7: N-Succinyl-LL-2,6-diaminoheptanedioate => LL-2,6-Diaminoheptanedioate. N-Succinyl-LL-2,6-diaminoheptanedioate + H2O <=> Succinate + LL-2,6-Diaminoheptanedioate (R02734, EC 3.5.1.18). Catalysed by succinyl-diaminopimelate desuccinylase: BCM27_17035.
Step 8: LL-2,6-Diaminoheptanedioate <=> meso-2,6-Diaminoheptanedioate (R02735, EC 5.1.1.7). Catalysed by diaminopimelate epimerase: BCM27_11420.
Step 9: meso-2,6-Diaminoheptanedioate => L-Lysine. meso-2,6-Diaminoheptanedioate <=> L-Lysine + CO2 (R00451, EC 4.1.1.20). Catalysed by diaminopimelate decarboxylase: BCM27_09925.

[Further reactions]
2-Oxoadipate <=> L-2-Aminoadipate. L-2-Aminoadipate + 2-Oxoglutarate <=> 2-Oxoadipate + L-Glutamate (R01939, EC 2.6.1.39). Catalysed by 2-aminoadipate transaminase: BCM27_21065.
meso-2,6-Diaminoheptanedioate => UDP-N-acetylmuramoyl-L-alanyl-gamma-D-glutamyl-meso-2,6-diaminopimelate. ATP + UDP-N-acetylmuramoyl-L-alanyl-D-glutamate + meso-2,6-Diaminoheptanedioate <=> ADP + Orthophosphate + UDP-N-acetylmuramoyl-L-alanyl-gamma-D-glutamyl-meso-2,6-diaminopimelate (R02788, EC 6.3.2.13). Catalysed by UDP-N-acetylmuramoyl-L-alanyl-D-glutamate--2,6-diaminopimelate ligase: BCM27_15475.
UDP-N-acetylmuramoyl-L-alanyl-gamma-D-glutamyl-meso-2,6-diaminopimelate => UDP-N-acetylmuramoyl-L-alanyl-D-glutamyl-6-carboxy-L-lysyl-D-alanyl-D-alanine. ATP + UDP-N-acetylmuramoyl-L-alanyl-gamma-D-glutamyl-meso-2,6-diaminopimelate + D-Alanyl-D-alanine <=> ADP + Orthophosphate + UDP-N-acetylmuramoyl-L-alanyl-D-glutamyl-6-carboxy-L-lysyl-D-alanyl-D-alanine (R04617, EC 6.3.2.10). Catalysed by UDP-N-acetylmuramoyl-tripeptide--D-alanyl-D-alanine ligase: BCM27_02195.
L-Homoserine <=> L-Aspartate 4-semialdehyde. L-Homoserine + NAD+ <=> L-Aspartate 4-semialdehyde + NADH + H+ (R01773, EC 1.1.1.3). Catalysed by homoserine dehydrogenase: BCM27_09930.
L-Homoserine <=> L-Aspartate 4-semialdehyde. L-Homoserine + NADP+ <=> L-Aspartate 4-semialdehyde + NADPH + H+ (R01775, EC 1.1.1.3). Catalysed by homoserine dehydrogenase: BCM27_09930.

This pathway is Lysine biosynthesis - Gordonia terrae.
KEGG pathway gta00300
Class: Metabolism > Amino acid metabolism

[Modules complete in this genome]
Lysine biosynthesis, succinyl-DAP pathway, aspartate => lysine (M00016)
